A KEGG organism pathway
Organism: Theileria annulata (Eukaryotes > Protists > Alveolates > Apicomplexans)
The steps and any description are KEGG's general ones. This genome's genes are matched to them by orthology.

[Genes]
* TA11860: transcription initiation factor tfiib, putative [K03124]
* TA03075: transcription initiation factor (TBP homologue), putative [K03120]
* TA21225: Bromodomain protein, putative [K03125; EC 2.3.1.48, 2.7.11.1]
* TA13780: hypothetical protein, conserved [K03132]
* TA17760: hypothetical protein [K03131]
* TA04780: hypothetical protein, conserved [K03142]
* TA11370: hypothetical protein, conserved [K03143]
* TA16710: TFIIH subunit, Tf2b homologue, putative [K03144]
* TA11585: DNA repair helicase, putative [K10843; EC 5.6.2.4]
* TA19155: rad3-like DNA helicase-related, putative [K10844; EC 5.6.2.3]
* TA04975: hypothetical protein, conserved [K10845]
* TA07000: cyclin-dependent kinase CRK3 (CDK7 homologue), putative [K02202; EC 2.7.11.22, 2.7.11.23]
* TA13640: CDK-activating kinase assembly factor, putative [K10842]
* TA11045: cyclin, putative [K06634]

Name of this pathway: Basal transcription factors - Theileria annulata
KEGG pathway tan03022
Class: Genetic Information Processing > Transcription

[Related pathways]
* RNA polymerase; Nucleotide excision repair
